Methionine Metabolism in Sanguibacteroides justesenii OUH 308042
Subsystem of EMBL GEMs Sanguibacteroides justesenii OUH 308042, a genome-scale metabolic model of Sanguibacteroides justesenii OUH 308042. It holds 11 reactions and 6 genes.
The model file names no subsystems; reactions are grouped by the subsystem or pathway that their identifiers have in BiGG, VMH, KEGG or MetaCyc, so a group may be only a fragment of its pathway.

- S-Adenosyl-L-homocysteine + H2O → Adenine + S-Ribosyl-L-homocysteine in the cytosol. S-adenosylhomocysteine nucleosidase (EC 3.2.2.9), encoded by WP_041505124.1.
- S-Ribosyl-L-homocysteine → 4,5-dihydroxy-2,3-pentanedione + L-Homocysteine in the cytosol. S-ribosylhomocysteine cleavage enzyme (EC 4.4.1.21), encoded by WP_041504325.1.
- 4,5-dihydroxy-2,3-pentanedione → H2O + 4-hydroxy-5-methyl-3(2H)-furanone in the cytosol. 4,5-dihydroxy-2,3-pentanedione cyclization (spontaneous), spontaneous (no gene).
- 5-Methyltetrahydrofolate + L-Homocysteine → H+ + L-Methionine + 5,6,7,8-Tetrahydrofolate in the cytosol. Methionine synthase (EC 2.1.1.13), encoded by WP_041503801.1.
- ATP + H2O + L-Methionine → S-Adenosyl-L-methionine + Phosphate + Diphosphate in the cytosol. Methionine adenosyltransferase (EC 2.5.1.6), encoded by WP_041502838.1.
- S-Adenosyl-L-methionine + Cytosine ⇌ S-Adenosyl-L-homocysteine + H+ + 5-Methylcytosine in the cytosol. Cytosine 5 methyltransferase (EC 2.1.1.37), encoded by WP_041504918.1.
- Hydrogen peroxide + L-Methionine → H2O + L-Methionine Sulfoxide in the cytosol. Methionine oxidation (spontaneous), spontaneous (no gene).
- L-Methionine Sulfoxide + Reduced thioredoxin → H2O + L-Methionine + Oxidized thioredoxin in the cytosol. L-methionine-S-oxide reductase (EC 1.8.4.14), encoded by WP_082027502.1.
- Hydrogen peroxide + L-Methionine → H2O + L-methionine-R-sulfoxide in the cytosol. Methionine oxidation 2 (spontaneous), spontaneous (no gene).
- L-methionine-R-sulfoxide + Reduced thioredoxin → H2O + L-Methionine + Oxidized thioredoxin in the cytosol. L-methionine-R-sulfoxide reductase (EC 1.8.4.14), encoded by WP_082027502.1.
- 5-Methyltetrahydrofolate + L-Homocysteine → L-Methionine + 5,6,7,8-Tetrahydrofolate in the cytosol. METS (EC 2.1.1.13), encoded by WP_041503801.1.

Genes: WP_041505124.1, WP_041504918.1, WP_041502838.1, WP_041503801.1, WP_082027502.1, WP_041504325.1